Organism: Ascaris suum. Proteins placed by automatic annotation (unreviewed entries).

Sub-pathway: 5-amino-1-(5-phospho-D-ribosyl)imidazole from N(2)-formyl-N(1)-(5-phospho-D-ribosyl)glycinamide
Step 2 of 2: phosphoribosylformylglycinamidine cyclo-ligase (EC 6.3.3.1); phosphoribosylamine--glycine ligase (EC 6.3.4.13); phosphoribosylglycinamide formyltransferase 1 (EC 2.1.2.2). Genes: F1KUN6
  2-formamido-N(1)-(5-O-phospho-beta-D-ribosyl)acetamidine + ATP = 5-amino-1-(5-phospho-beta-D-ribosyl)imidazole + ADP + phosphate + H(+) [RHEA:23032]
  5-phospho-beta-D-ribosylamine + glycine + ATP = N(1)-(5-phospho-beta-D-ribosyl)glycinamide + ADP + phosphate + H(+) [RHEA:17453]
  N(1)-(5-phospho-beta-D-ribosyl)glycinamide + (6R)-10-formyltetrahydrofolate = N(2)-formyl-N(1)-(5-phospho-beta-D-ribosyl)glycinamide + (6S)-5,6,7,8-tetrahydrofolate + H(+) [RHEA:15053]

Sub-pathway: IMP from 5-formamido-1-(5-phospho-D-ribosyl)imidazole-4-carboxamide
Step 1 of 1: IMP cyclohydrolase (EC 3.5.4.10); phosphoribosylaminoimidazolecarboxamide formyltransferase (EC 2.1.2.3). Genes: F1L092
  IMP + H2O = 5-formamido-1-(5-phospho-D-ribosyl)imidazole-4-carboxamide [RHEA:18445]
  (6R)-10-formyltetrahydrofolate + 5-amino-1-(5-phospho-beta-D-ribosyl)imidazole-4-carboxamide = 5-formamido-1-(5-phospho-D-ribosyl)imidazole-4-carboxamide + (6S)-5,6,7,8-tetrahydrofolate [RHEA:22192]
  10-formyldihydrofolate + 5-amino-1-(5-phospho-beta-D-ribosyl)imidazole-4-carboxamide = 5-formamido-1-(5-phospho-D-ribosyl)imidazole-4-carboxamide + 7,8-dihydrofolate [RHEA:59144]

Sub-pathway: N(1)-(5-phospho-D-ribosyl)glycinamide from 5-phospho-alpha-D-ribose 1-diphosphate
Step 1 of 2: amidophosphoribosyltransferase (EC 2.4.2.14). Genes: F1L2Z8
  5-phospho-beta-D-ribosylamine + L-glutamate + diphosphate = 5-phospho-alpha-D-ribose 1-diphosphate + L-glutamine + H2O [RHEA:14905]

Not placed at a step:
Other members. Genes: F1KRI4, F1KVB0, F1L633

Pathway: IMP biosynthesis via de novo pathway (purine metabolism) in Ascaris suum.
